Pathway: Carbon fixation pathways in prokaryotes - Salinimicrobium sp. 3283s
KEGG pathway sazs00720
Organism: Salinimicrobium sp. 3283s (Prokaryotes > Bacteria > Bacteroidota > Salinimicrobium)
Derived from the reference map by orthology, which does not show that the pathway is active here.
Only part of this genome's gene assignments is listed here.
Class: Metabolism > Energy metabolism

Carbon fixation is an important pathway for autotrophs living in various environments. Plants and cyanobacteria fix CO2 as organic compounds using solar energy mainly by the reductive pentose phosphate cycle (also called Calvin cycle, Calvin-Benson cycle, or Calvin-Benson-Bassham cycle). There are, at least, five additional carbon fixation pathways known to exist in autotrophic bacteria and archaea, which differ in reducing compounds, energy source, and oxygen sensitivity of enzymes. (i) The reductive citric acid cycle (Arnon-Buchanan cycle) is found in microaerophiles and anaerobes, such as green sulfur bacteria. In one complete turn of this cycle, four molecules of CO2 are fixed by the enzymes that are sensitive to oxygen, resulting in the production of one molecule of oxaloacetate, which is itself an intermediate of the cycle. (ii) The reductive acetyl-CoA pathway (Wood-Ljungdahl pathway) is found in strictly anaerobic bacteria and archaea (Proteobacteria, Planctomycetes, Spirochaetes, and Euryarchaeota), some of which are methane-forming. A bifunctional enzyme, carbon monoxide dehydrogenase/acetyl-CoA synthase, catalyzes the reactions from CO2 to CO and from CO2 to a methyl group, and then to generate acetyl-CoA. (iii) The 3-hydroxypropionate bicycle is found in some green non-sulphur bacteria of the family Chloroflexaceae. In one complete turn of this bicycle, three molecules of bicarbonate are converted into one molecule of pyruvate. In addition, this bicycle provides the secondary benefit of useful intermediates for biosynthesis: acetyl-CoA, glyoxylate, and succinyl-CoA. (iv) The hydroxypropionate-hydroxybutyrate cycle is found in aerobic Crenarchaeota, Acidianus, Metallosphaera, and Sulfolobales. Some of the intermediates and the carboxylation reactions are the same as in the 3-hydroxypropionate bicycle. One complete turn of this cycle generates two molecules of acetyl-CoA, one of which is reutilized in the the cycle and the other is removed for cell material biosynthesis. (v) The dicarboxylate-hydroxybutyrate cycle was named after its intermediates: succinate (a kind of dicarboxylate) and hydroxybutyrate. This cycle has been found only in Ignicoccus hospitals, a strictly anaerobic hyperthermophilic archaea. Recent genome study suggests that this cycle may exist in Desulfurococcales (to which Ignicoccus belongs) and Thermoproteales (a taxon close to the origin of archaea). The first half of the cycle, from acetyl-CoA to succinate-CoA, corresponds to the reductive citric acid cycle and the latter half of the cycle, from succinate-CoA to two molecules of acetyl-CoA, corresponds to the hydroxypropionate-hydroxybutyrate cycle.

Phosphate acetyltransferase-acetate kinase pathway, acetyl-CoA => acetate (module M00579, complete in this genome)
(1) Acetyl-CoA <=> Acetyl phosphate. Acetyl-CoA + Orthophosphate <=> CoA + Acetyl phosphate (R00230, EC 2.3.1.8). Catalysed by phosphate acetyltransferase: pta (VS868_15045).
(2) Acetyl phosphate <=> Acetate. ATP + Acetate <=> ADP + Acetyl phosphate (R00315, EC 2.7.2.1). Catalysed by acetate kinase: VS868_15040.

Further reactions
* Acetyl-CoA => Malonyl-CoA. ATP + Acetyl-CoA + HCO3- <=> ADP + Orthophosphate + Malonyl-CoA (R00742, EC 6.4.1.2). Catalysed by acetyl-CoA carboxylase, biotin carboxylase subunit: accC (VS868_07765), accC (VS868_13750); acetyl-CoA carboxylase carboxyl transferase subunit beta: accD (VS868_02515); acetyl-CoA carboxylase biotin carboxyl carrier protein: accB (VS868_07760).
* (S)-Methylmalonyl-CoA => (R)-Methylmalonyl-CoA. (R)-Methylmalonyl-CoA <=> (S)-Methylmalonyl-CoA (R02765, EC 5.1.99.1). Catalysed by methylmalonyl-CoA/ethylmalonyl-CoA epimerase: mce (VS868_06660), mce (VS868_07975).
* (R)-Methylmalonyl-CoA <=> Succinyl-CoA (R00833, EC 5.4.99.2). Catalysed by methylmalonyl-CoA mutase: VS868_00375.
* Succinate <=> Fumarate. Quinone + Succinate <=> Hydroquinone + Fumarate (R02164, EC 1.3.5.1). Catalysed by succinate dehydrogenase cytochrome b subunit: VS868_05860, VS868_07955.
* Fumarate <=> (S)-Malate. (S)-Malate <=> Fumarate + H2O (R01082, EC 4.2.1.2). Catalysed by fumarate hydratase, class II: fumC (VS868_01630).
* Phosphoenolpyruvate => Oxaloacetate. Orthophosphate + Oxaloacetate <=> H2O + Phosphoenolpyruvate + CO2 (R00345, EC 4.1.1.31). Catalysed by phosphoenolpyruvate carboxylase: VS868_16050.
* Oxaloacetate => (S)-Malate. (S)-Malate + NAD+ <=> Oxaloacetate + NADH + H+ (R00342, EC 1.1.1.37). Catalysed by malate dehydrogenase: mdh (VS868_10420).
* Succinate => Succinyl-CoA. ATP + Succinate + CoA <=> ADP + Orthophosphate + Succinyl-CoA (R00405, EC 6.2.1.5). Catalysed by succinyl-CoA synthetase alpha subunit: sucD (VS868_14665); succinyl-CoA synthetase beta subunit: sucC (VS868_13270).
* Formate + Tetrahydrofolate => 10-Formyltetrahydrofolate. Tetrahydrofolate + Formate + ATP <=> ADP + Orthophosphate + 10-Formyltetrahydrofolate (R00943, EC 6.3.4.3). Catalysed by formate--tetrahydrofolate ligase: VS868_14955.
* 5,10-Methylenetetrahydrofolate => 5-Methyltetrahydrofolate. 5-Methyltetrahydrofolate + NAD+ <=> 5,10-Methylenetetrahydrofolate + NADH + H+ (R07168, EC 1.5.1.54). Catalysed by methylenetetrahydrofolate reductase (NADH): metF (VS868_01040).
* Acetate => Acetyl-CoA. ATP + Acetate + CoA <=> AMP + Diphosphate + Acetyl-CoA (R00235, EC 6.2.1.1). Catalysed by acetyl-CoA synthetase: acs (VS868_14380).

Modules complete in this genome
* Phosphate acetyltransferase-acetate kinase pathway, acetyl-CoA => acetate (M00579)
